MapMan bin: Cell cycle organisation > DNA replication > maturation > DNA ligase (LIG1)
Species: Allium sativum
Database: MapMan bin assignment (PLAZA 5.0)
Identifier: 13.2.4.3
Parent bin: Cell cycle organisation > DNA replication > maturation

Genes assigned to this bin (1):
- Asa2G05630
